# Lipid metabolism > glycerolipid biosynthesis > phosphatidylethanolamine > mitochondrial phosphatidylserine decarboxylation pathway > membrane juxtaposition-dependent route

Organism: Sequoiadendron giganteum
Source: MapMan bin assignment (PLAZA 5.0)

Lipid metabolism > glycerolipid biosynthesis > phosphatidylethanolamine > mitochondrial phosphatidylserine decarboxylation pathway > membrane juxtaposition-dependent route > MICOS complex (6):
SEGI_30846, SEGI_07937, SEGI_00052, SEGI_21175, SEGI_25760, SEGI_09168

Identifier: 5.2.4.3.2
Parent bin: Lipid metabolism > glycerolipid biosynthesis > phosphatidylethanolamine > mitochondrial phosphatidylserine decarboxylation pathway
Child terms with annotated genes: Lipid metabolism > glycerolipid biosynthesis > phosphatidylethanolamine > mitochondrial phosphatidylserine decarboxylation pathway > membrane juxtaposition-dependent route > MICOS complex (6)
